# Nitrogen metabolism - Campylobacter lanienae
KEGG pathway clx00910
Organism: Campylobacter lanienae (Prokaryotes > Bacteria > Campylobacterota > Campylobacter)
Genes are placed on KEGG's reference pathway by orthology. The organism may not use every step.
Class: Metabolism > Energy metabolism

[Dissimilatory nitrate reduction, nitrate => ammonia (module M00530, complete in this genome)]
1. Nitrate => Nitrite. Nitrite + Acceptor + H2O <=> Nitrate + Reduced acceptor (R00798, EC 1.7.99.-). Catalysed by nitrate reductase (cytochrome): napA (CLAN_0933); nitrate reductase (cytochrome), electron transfer subunit: napB (CLAN_0930). Alternatively: 2 Ferrocytochrome + Nitrate <=> 2 Ferricytochrome + Nitrite + H2O (R03071, EC 1.9.6.1). Catalysed by nitrate reductase (cytochrome): napA.
2. Nitrite => Ammonia. Ammonia + 2 H2O + 6 Ferricytochrome c <=> Nitrite + 6 Ferrocytochrome c + 6 H+ (R05712, EC 1.7.2.2). Catalysed by nitrite reductase (cytochrome c-552): nrfA (CLAN_0314); cytochrome c nitrite reductase small subunit: nrfH (CLAN_0313).

[Further reactions]
- Nitrous oxide => Nitrogen. Nitrogen + 2 Ferricytochrome c + H2O <=> Nitrous oxide + 2 Ferrocytochrome c + 2 H+ (R02804, EC 1.7.2.4). Catalysed by nitrous-oxide reductase: nosZ (CLAN_1197).
- Ammonia => L-Glutamine. ATP + L-Glutamate + Ammonia <=> ADP + Orthophosphate + L-Glutamine (R00253, EC 6.3.1.2). Catalysed by glutamine synthetase: glnA (CLAN_0839).
- L-Glutamate <=> Ammonia. L-Glutamate + NADP+ + H2O <=> 2-Oxoglutarate + Ammonia + NADPH + H+ (R00248, EC 1.4.1.4). Catalysed by glutamate dehydrogenase (NADP+): gdhA (CLAN_1400).
- CO2 => HCO3-. HCO3- + H+ <=> CO2 + H2O (R10092, EC 4.2.1.1). Catalysed by carbonic anhydrase: canB (CLAN_1411); carbonic anhydrase: cah (CLAN_0109).
- Hydroxylamine => Ammonia. Ammonia + NAD+ + H2O <=> Hydroxylamine + NADH + H+ (R00143, EC 1.7.99.1). Catalysed by hydroxylamine reductase: CLAN_1553.
- 2-Nitropropane => Nitrite. Ethylnitronate + Oxygen + Reduced FMN <=> Acetaldehyde + Nitrite + FMN + H2O (R00025, EC 1.13.12.16). Catalysed by nitronate monooxygenase: npd (CLAN_0631).
- Nitrile => Ammonia. Nitrile + 2 H2O <=> Carboxylate + Ammonia (R00540, EC 3.5.5.1). Catalysed by nitrilase: CLAN_1069.

[Modules complete in this genome]
- Dissimilatory nitrate reduction, nitrate => ammonia (M00530)
